Pathway: Sphingolipid metabolism - Guillardia theta
KEGG pathway gtt00600
Organism: Guillardia theta (Eukaryotes > Protists > other Eukaryota > Cryptomonads)
Genes are placed on KEGG's reference pathway by orthology. The organism may not use every step.
Class: Metabolism > Lipid metabolism

[Ceramide biosynthesis (module M00094, partly present)]
1. Palmitoyl-CoA + L-Serine => 3-Dehydrosphinganine. Palmitoyl-CoA + L-Serine <=> 3-Dehydrosphinganine + CoA + CO2 (R01281, EC 2.3.1.50). Catalysed by serine palmitoyltransferase: GUITHDRAFT_166441, GUITHDRAFT_98377.
2. 3-Dehydrosphinganine => Sphinganine. Reaction R02978. No gene is listed for this step.
3. Sphinganine => Dihydroceramide. Reaction R06517. No gene is listed for this step.
4. Dihydroceramide => N-Acylsphingosine. Dihydroceramide + 2 Ferrocytochrome b5 + Oxygen + 2 H+ <=> N-Acylsphingosine + 2 Ferricytochrome b5 + 2 H2O (R06519, EC 1.14.19.17). Catalysed by sphingolipid 4-desaturase/C4-monooxygenase: GUITHDRAFT_83878.

[Further reactions]
* Dihydroceramide => Sphinganine. Dihydroceramide + H2O <=> Fatty acid + Sphinganine (R06518, EC 3.5.1.23). Catalysed by dihydroceramidase: GUITHDRAFT_143177.
* N-Acylsphingosine => Ceramide 1-phosphate. ATP + N-Acylsphingosine <=> ADP + Ceramide 1-phosphate (R01495, EC 2.7.1.138). Catalysed by ceramide kinase: GUITHDRAFT_140864.
* N-Acylsphingosine => Ceramide phosphoethanolamine. Phosphatidylethanolamine + N-Acylsphingosine <=> Ceramide phosphoethanolamine + 1,2-Diacyl-sn-glycerol (R13541, EC 2.7.8.48). Catalysed by ceramide phosphoethanolamine synthase / phosphatidylethanolamine phospholipase C: GUITHDRAFT_122998.

[Compounds on the reference map, across all species]
L-Serine; Palmitoyl-CoA; N-Acylsphingosine; Sphingosine; Ethanolamine phosphate; Sphingomyelin; Sphinganine; Sphinganine 1-phosphate; Glucosylceramide; Lactosylceramide; Psychosine; Galactosylceramide; 3-Dehydrosphinganine; Ceramide 1-phosphate; D-Glucosylsphingosine; Globoside; Lactosylceramide sulfate; Sphingosyl-phosphocholine; GM3; alpha-D-Galactosyl-(1->4)-beta-D-galactosyl-(1->4)-beta-D-glucosyl-(1<->1)-ceramide; N-Acetyl-D-galactosaminyl-(N-acetylneuraminyl)-D-galactosyl-D-glucosylceramide; D-Galactosyl-N-acetyl-D-galactosaminyl-(N-acetylneuraminyl)-D-galactosyl-D-glucosylceramide; Ceramide 2-aminoethylphosphonate; Ceramide phosphoethanolamine; Sphingosine 1-phosphate; Sulfatide; Digalactosylceramide; Digalactosylceramide sulfate; GM4; GA2; GA1; Dihydroceramide; Phytosphingosine; Phytoceramide; Gangliotriaosylceramide-II3 sulfate

[Modules complete in this genome]
* Sphingosine degradation (M00100)

[Related pathways]
* Glycine, serine and threonine metabolism; Glycosphingolipid biosynthesis - globo and isoglobo series; Glycosphingolipid biosynthesis - ganglio series
